EMBL GEMs Aquimarina longa SW024: Reactions with no subsystem
Organism: Aquimarina longa SW024
17 reactions and 13 genes.

1. 4 carboxymuconolactone decarboxylase (CMLDC), EC 4.1.1.44
   4-Carboxymuconolactone -> CO2 + H+ + 5-Oxo-4,5-dihydrofuran-2-acetate  (cytosol)
   Genes: WP_062053462.1

2. Oxygen Independent coproporphyrinogen-III oxidase (CPPPGOAN2_1)
   2 S-Adenosyl-L-methionine + Coproporphyrinogen III + 2 NADPH + 2 Ferredoxin (oxidized form 4:2) -> 2 CO2 + 2 5'-Deoxyadenosine + 2 H+ + 2 L-Methionine + 2 NADP+ + Protoporphyrinogen IX + 2 Ferredoxin (reduced form 4:2)  (cytosol)
   Genes: WP_062055453.1

3. Biomass reaction (Growth)
   0.000215957 10-Formyltetrahydrofolate + 0.497466 L-Alanine + 0.000215957 S-Adenosyl-L-methionine + 0.286451 L-Arginine + 0.233442 L-Asparagine + 0.233442 L-Aspartate + 52.4155 ATP + 0.00504062 Calcium + 0.00504062 Chloride + 0.000557809 CoA + 9.68419e-05 Co2+ + 0.129292 CTP + 0.000686609 Cu2+ + 0.0886878 L-Cysteine + 0.0253397 DATP + 0.0261638 DCTP + 0.0261638 DGTP + 0.0253397 DTTP + 0.000215957 FAD + 0.00650293 Fe2+ + 0.00756142 Fe3+ + 0.254849 L-Glutamine + 0.254849 L-Glutamate + 0.59329 Glycine + 0.208303 GTP + 47.0666 H2O + 0.0917461 L-Histidine + 0.281354 L-Isoleucine + 0.189029 Potassium + 0.436303 L-Leucine + 0.332324 L-Lysine + 0.148832 L-Methionine + 0.00840103 Magnesium + 0.000215957 5,10-Methylenetetrahydrofolate + 0.000669178 Mn2+ + 9.68419e-05 Menaquinol 8 + 0.00177318 NAD+ + 0.000432883 NADP+ + 0.179414 L-Phenylalanine + 0.214074 L-Proline + 0.000215957 Pyridoxal 5'-phosphate + 0.000215957 Riboflavin + 0.208977 L-Serine + 0.004201 Sulfate + 0.000215957 5,6,7,8-Tetrahydrofolate + 0.000215957 Thiamine diphosphate + 0.245675 L-Threonine + 0.0550478 L-Tryptophan + 0.133541 L-Tyrosine + 0.0968419 Undecaprenyl-diphospho-N-acetylmuramoyl-(N-acetylglucosamine)-L-ala-D-glu-meso-2,6-diaminopimeloyl-D-ala-D-ala + 0.139553 UTP + 0.409798 L-Valine + 0.000330231 Zinc -> 52.2462 ADP + 52.2462 H+ + 52.242 Phosphate + 0.749462 Diphosphate  (cytosol)

4. CYSS2, EC 2.5.1.47
   O-Acetyl-L-serine + Thiosulfate -> Acetate + S-Sulfo-L-cysteine  (cytosol)
   Genes: WP_062055576.1

5. Cysteine transaminase irreversible (CYSTAi), EC 2.6.1.3
   L-Glutamate + Mercaptopyruvate -> 2-Oxoglutarate + L-Cysteine  (cytosol)

6. O succinylhomoserine lyase  L cysteine (SHSL1_1)
   L-Cysteine + O-Succinyl-L-homoserine -> H+ + Succinate + L Cystathionine  (cytosol)

7. Cystathionine g lyase (CYSTGL_1)
   H2O + L Cystathionine -> 2-Oxobutanoate + L-Cysteine + Ammonium  (cytosol)
   Genes: WP_062057115.1

8. Cystathionine b lyase (CYSTL_1)
   H2O + L Cystathionine -> L-Homocysteine + Ammonium + Pyruvate  (cytosol)
   Genes: WP_062058929.1

9. 3 hydroxyacyl CoA dehydratase  3 hydroxydodecanoyl CoA (ECOAH5_2)
   (S)-3-Hydroxydodecanoyl-CoA <-> H2O + Trans Dodec 2 enoyl CoA  (cytosol)
   Genes: WP_062052754.1

10. 3 hydroxyacyl CoA dehydrogenase  acetoacetyl CoA (HACD1_2)
   Acetoacetyl-CoA + H+ + NADH <-> NAD+ + S 3 Hydroxybutyryl CoA  (cytosol)
   Genes: WP_062059014.1 or WP_062060467.1

11. 3 hydroxyacyl CoA dehydratase  3 hydroxybutanoyl CoA (ECOAH1_2)
   S 3 Hydroxybutyryl CoA <-> Crotonoyl-CoA + H2O  (cytosol)
   Genes: WP_062052754.1

12. Hydroxymethylglutaryl CoA synthase (ir) (HMGCOASi), EC 2.3.3.10
   Acetoacetyl-CoA + Acetyl-CoA + H2O -> CoA + H+ + Hydroxymethylglutaryl CoA  (cytosol)

13. Hydroxymethylglutaryl CoA reductase (ir) (HMGCOARi), EC 1.1.1.34
   2 H+ + 2 NADPH + Hydroxymethylglutaryl CoA -> CoA + 2 NADP+ + R Mevalonate  (cytosol)
   Genes: WP_062056732.1

14. IMP cyclohydrolase (ICH), EC 3.5.4.10
   5-Formamido-1-(5-phospho-D-ribosyl)imidazole-4-carboxamide -> H2O + IMP  (cytosol)
   Genes: WP_062056691.1

15. Acetohydroxy acid isomeroreductase (KARA1i), EC 1.1.1.86
   (S)-2-Acetolactate + H+ + NADPH -> (R)-2,3-Dihydroxy-3-methylbutanoate + NADP+  (cytosol)
   Genes: WP_062060241.1

16. Phosphoglycerate kinase (PGK_1)
   3-Phospho-D-glyceroyl phosphate + ADP <-> 3-Phospho-D-glycerate + ATP  (cytosol)
   Genes: WP_062055072.1

17. Phosphoglycerate mutase (PGM_1), EC 5.4.2.12
   3-Phospho-D-glycerate <-> D-Glycerate 2-phosphate  (cytosol)
   Genes: WP_062062496.1

Genes: WP_062053462.1, WP_062055453.1, WP_062055576.1, WP_062057115.1, WP_062058929.1, WP_062052754.1, WP_062059014.1, WP_062060467.1, WP_062056732.1, WP_062056691.1, WP_062060241.1, WP_062055072.1, WP_062062496.1